# Glycosaminoglycan biosynthesis - keratan sulfate - Pan paniscus (bonobo)
KEGG pathway pps00533
Organism: Pan paniscus (bonobo) (Eukaryotes > Animals > Mammals > Primates)
Projected from a reference pathway through KEGG orthologs, so not all of it need apply to this organism.
Class: Metabolism > Glycan biosynthesis and metabolism

Keratan sulfate (KS) is a glycosaminoglycan with the basic disaccharide unit of N-acetyllactosamine, Gal(b1-4)GlcNAc(b1-3), with sulfate esters at C-6 of GlcNAc and Gal residues. There are two types of KS distinguished by the protein linkage: type I for N-linked via the N-glycan core structure and type II for O-linked via the O-glycan core 2 structure.

Genes:
FUT8 (100995214): alpha-(1,6)-fucosyltransferase isoform X1 [K00717; EC 2.4.1.68]
B3GNT2 (100973625): N-acetyllactosaminide beta-1,3-N-acetylglucosaminyltransferase 2 [K00741; EC 2.4.1.149]
ST3GAL1 (100987531): CMP-N-acetylneuraminate-beta-galactosamide- alpha-2,3-sialyltransferase 1 [K00780; EC 2.4.3.2, 2.4.3.4]
ST3GAL3 (100982060): CMP-N-acetylneuraminate-beta-1,4-galactoside alpha-2,3-sialyltransferase isoform X1 [K00781; EC 2.4.3.6]
CHST1 (100979080): carbohydrate sulfotransferase 1 [K01022; EC 2.8.2.21]
ST3GAL2 (100981168): CMP-N-acetylneuraminate-beta-galactosamide- alpha-2,3-sialyltransferase 2 isoform X1 [K03368; EC 2.4.3.2, 2.4.3.4]
CHST2 (100980124): carbohydrate sulfotransferase 2 [K04745; EC 2.8.2.-]
CHST4 (100987760): carbohydrate sulfotransferase 4 [K04746; EC 2.8.2.-]
B4GALT1 (100974756): beta-1,4-galactosyltransferase 1 [K07966; EC 2.4.1.22, 2.4.1.90, 2.4.1.38, 2.4.1.-]
B4GALT2 (100980267): beta-1,4-galactosyltransferase 2 isoform X1 [K07967; EC 2.4.1.22, 2.4.1.90, 2.4.1.38, 2.4.1.-]
B4GALT3 (100980499): beta-1,4-galactosyltransferase 3 [K07968; EC 2.4.1.90, 2.4.1.38, 2.4.1.-]
B4GALT4 (100994562): beta-1,4-galactosyltransferase 4 [K07969; EC 2.4.1.90, 2.4.1.275, 2.4.1.-]
B3GNT7 (117974343): UDP-GlcNAc:betaGal beta-1,3-N-acetylglucosaminyltransferase 7 isoform X1 [K09664; EC 2.4.1.-]
CHST6 (100982511): carbohydrate sulfotransferase 6 [K09671; EC 2.8.2.-]
